IMP biosynthesis via de novo pathway in Bubo bubo

Class: Purine metabolism. Proteins placed by automatic annotation (unreviewed entries).

Sub-pathway: 5-amino-1-(5-phospho-D-ribosyl)imidazole from N(2)-formyl-N(1)-(5-phospho-D-ribosyl)glycinamide
Step 2 of 2: phosphoribosylformylglycinamidine cyclo-ligase (EC 6.3.3.1); phosphoribosylamine--glycine ligase (EC 6.3.4.13); phosphoribosylglycinamide formyltransferase 1 (EC 2.1.2.2). Genes: ENSBOBG00000001709.1 (A0A8C0EG30), ENSBOBG00000001652.1 (A0A8C0EJP2)
  2-formamido-N(1)-(5-O-phospho-beta-D-ribosyl)acetamidine + ATP = 5-amino-1-(5-phospho-beta-D-ribosyl)imidazole + ADP + phosphate + H(+) [RHEA:23032]
  5-phospho-beta-D-ribosylamine + glycine + ATP = N(1)-(5-phospho-beta-D-ribosyl)glycinamide + ADP + phosphate + H(+) [RHEA:17453]
  N(1)-(5-phospho-beta-D-ribosyl)glycinamide + (6R)-10-formyltetrahydrofolate = N(2)-formyl-N(1)-(5-phospho-beta-D-ribosyl)glycinamide + (6S)-5,6,7,8-tetrahydrofolate + H(+) [RHEA:15053]

Sub-pathway: 5-amino-1-(5-phospho-D-ribosyl)imidazole-4-carboxamide from 5-amino-1-(5-phospho-D-ribosyl)imidazole-4-carboxylate
Step 2 of 2: adenylosuccinate lyase (EC 4.3.2.2). Genes: ENSBOBG00000008720.1 (A0A8C0F5L5)
  N(6)-(1,2-dicarboxyethyl)-AMP = fumarate + AMP [RHEA:16853]
  (2S)-2-[5-amino-1-(5-phospho-beta-D-ribosyl)imidazole-4-carboxamido]succinate = 5-amino-1-(5-phospho-beta-D-ribosyl)imidazole-4-carboxamide + fumarate [RHEA:23920]
Step 2 of 2: adenylosuccinate lyase (EC 4.3.2.2). Genes: ENSBOBG00000008720.1 (A0A8C0F6X8)
  (2S)-2-[5-amino-1-(5-phospho-beta-D-ribosyl)imidazole-4-carboxamido]succinate = 5-amino-1-(5-phospho-beta-D-ribosyl)imidazole-4-carboxamide + fumarate [RHEA:23920]
  N(6)-(1,2-dicarboxyethyl)-AMP = fumarate + AMP [RHEA:16853]

Sub-pathway: IMP from 5-formamido-1-(5-phospho-D-ribosyl)imidazole-4-carboxamide
Step 1 of 1: IMP cyclohydrolase (EC 3.5.4.10); phosphoribosylaminoimidazolecarboxamide formyltransferase (EC 2.1.2.3). Genes: ENSBOBG00000000373.1 (A0A8C0E7W2)
  IMP + H2O = 5-formamido-1-(5-phospho-D-ribosyl)imidazole-4-carboxamide [RHEA:18445]
  (6R)-10-formyltetrahydrofolate + 5-amino-1-(5-phospho-beta-D-ribosyl)imidazole-4-carboxamide = 5-formamido-1-(5-phospho-D-ribosyl)imidazole-4-carboxamide + (6S)-5,6,7,8-tetrahydrofolate [RHEA:22192]
  10-formyldihydrofolate + 5-amino-1-(5-phospho-beta-D-ribosyl)imidazole-4-carboxamide = 5-formamido-1-(5-phospho-D-ribosyl)imidazole-4-carboxamide + 7,8-dihydrofolate [RHEA:59144]

Sub-pathway: N(1)-(5-phospho-D-ribosyl)glycinamide from 5-phospho-alpha-D-ribose 1-diphosphate
Step 1 of 2: amidophosphoribosyltransferase (EC 2.4.2.14). Genes: ENSBOBG00000005601.1 (A0A8C0ESJ9)
  5-phospho-beta-D-ribosylamine + L-glutamate + diphosphate = 5-phospho-alpha-D-ribose 1-diphosphate + L-glutamine + H2O [RHEA:14905]

Not placed at a step:
Other members. Genes: ENSBOBG00000005612.1 (A0A8C0ER78)
